L-arginine degradation via ADI pathway in Gloeothece citriformis PCC 7424

Class: Amino-acid degradation. Proteins placed by automatic annotation (unreviewed entries).

Sub-pathway: carbamoyl phosphate from L-arginine
Step 2 of 2: ornithine carbamoyltransferase (EC 2.1.3.3). Genes: arcB (PCC7424_2652, B7KKU6)
  carbamoyl phosphate + L-ornithine = L-citrulline + phosphate + H(+) [RHEA:19513]
